Limosilactobacillus fermentum JL-1

Carbohydrate-active enzymes of this genome, by CAZy family (locus or protein name [GenBank protein]).
Taxonomy ID: 1613
Lineage: cellular organisms; Bacteria; Bacillati; Bacillota; Bacilli; Lactobacillales; Lactobacillaceae; Limosilactobacillus
Glycoside Hydrolases (GH) in 12 proteins; GlycosylTransferases (GT) in 21 proteins; Carbohydrate-Binding Modules (CBM) in 5 proteins

GH2 (2): SNL91_07875 [WPP07036.1]; SNL91_01460 [WPP07675.1]
GH3 (1): SNL91_00695 (fragment) [WPP08284.1]
GH25 (1): SNL91_08135 (fragment) [WPP07082.1]
GH32 (1): SNL91_08785 [WPP07191.1]
GH36 (1): SNL91_09830 [WPP07374.1]
GH65 (1): SNL91_00135 [WPP07459.1]
GH73 (3): SNL91_08215 [WPP07098.1]; SNL91_07530 [WPP06975.1]; SNL91_07110 [WPP06909.1]
GH73+CBM50+CBM50+CBM50+CBM50+CBM50 (1): SNL91_09995 [WPP07407.1]
GH78 (1): SNL91_09105 [WPP07244.1]
GT2 (8): SNL91_00565 [WPP07536.1]; SNL91_07485 [WPP06966.1]; SNL91_06175 (fragment) [WPP06736.1]; SNL91_00570 [WPP07537.1]; SNL91_00575 [WPP07538.1]; SNL91_07500 [WPP06969.1]; SNL91_00525 [WPP07528.1]; SNL91_07510 [WPP06971.1]
GT4 (5): SNL91_00520 [WPP07527.1]; SNL91_00280 (Asp1) [WPP07487.1]; SNL91_00275 [WPP07486.1]; SNL91_07395 [WPP06950.1]; SNL91_07390 [WPP06949.1]
GT28 (1): SNL91_03325 (MurG) [WPP07993.1]
GT51 (2): SNL91_07035 [WPP06895.1]; SNL91_06230 [WPP06745.1]
GT111 (1): SNL91_07575 [WPP06984.1]
GT113 (1): SNL91_07490 [WPP06967.1]
GT119 (2): SNL91_02585 [WPP07879.1]; SNL91_03475 [WPP08022.1]
GT125 (1): SNL91_07570 [WPP06983.1]
CBM50 (4): SNL91_07250 [WPP06937.1]; SNL91_02260 [WPP07825.1]; SNL91_02690 [WPP07900.1]; SNL91_03015 [WPP07956.1]